Organism: Hafnia alvei FB1. Proteins placed by automatic annotation (unreviewed entries).

Sub-pathway: 1,4-dihydroxy-2-naphthoate from chorismate
Step 1 of 7: isochorismate synthase (EC 5.4.4.2). Genes: menF (AT03_14525, A0A097R436)
  chorismate = isochorismate [RHEA:18985]
Step 2 of 7: 2-succinyl-5-enolpyruvyl-6-hydroxy-3-cyclohexene-1-carboxylic-acid synthase (EC 2.2.1.9). Genes: menD (AT03_14520, A0A097R429)
  isochorismate + 2-oxoglutarate + H(+) = 5-enolpyruvoyl-6-hydroxy-2-succinyl-cyclohex-3-ene-1-carboxylate + CO2 [RHEA:25593]
Step 3 of 7: 2-succinyl-6-hydroxy-2,4-cyclohexadiene-1-carboxylate synthase (EC 4.2.99.20). Genes: menH (AT03_14515, A0A097R835)
  5-enolpyruvoyl-6-hydroxy-2-succinyl-cyclohex-3-ene-1-carboxylate = (1R,6R)-6-hydroxy-2-succinyl-cyclohexa-2,4-diene-1-carboxylate + pyruvate [RHEA:25597]
Step 4 of 7: o-succinylbenzoate synthase (EC 4.2.1.113). Genes: menC (AT03_14505, A0A097R425)
  (1R,6R)-6-hydroxy-2-succinyl-cyclohexa-2,4-diene-1-carboxylate = 2-succinylbenzoate + H2O [RHEA:10196]
Step 6 of 7: 1,4-dihydroxy-2-naphthoyl-CoA synthase (EC 4.1.3.36). Genes: menB (AT03_14510, A0A097R433)
  2-succinylbenzoyl-CoA + H(+) = 1,4-dihydroxy-2-naphthoyl-CoA + H2O [RHEA:26562]
Step 7 of 7: 1,4-dihydroxy-2-naphthoyl-CoA hydrolase (EC 3.1.2.28). Genes: menI (AT03_10760, A0A097R261)
  1,4-dihydroxy-2-naphthoyl-CoA + H2O = 1,4-dihydroxy-2-naphthoate + CoA + H(+) [RHEA:26309]

Pathway: 1,4-dihydroxy-2-naphthoate biosynthesis (quinol/quinone metabolism) in Hafnia alvei FB1.
